Nitrate reduction (assimilation) in Botrytis elliptica

Class: Nitrogen metabolism. Proteins placed by automatic annotation (unreviewed entries).

Member: nitrite reductase [NAD(P)H] (EC 1.7.1.4); nitrite reductase (NADH) (EC 1.7.1.15). Genes: BELL_0002g00030 (A0A4Z1K3J3)
  NH4(+) + 3 NAD(+) + 2 H2O = nitrite + 3 NADH + 5 H(+) [RHEA:24628]
  NH4(+) + 3 NADP(+) + 2 H2O = nitrite + 3 NADPH + 5 H(+) [RHEA:24632]
